phytate degradation I

Organism: Zostera marina
Source: ZmarinaCyc enzyme list, placed on PMN pathways by enzyme name (computationally predicted pathway/genome database)

Reactions in order:
1. phytate + H2O => D-myo-inositol (1,2,3,5,6) pentakisphosphate + phosphate (EC 3.1.3.26; RXN-7241)
   enzyme: myo-inositol-hexakisphosphate 4-phosphohydrolase, encoded by Zosma05g15360, Zosma05g15370, Zosma02g23150
2. D-myo-inositol (1,2,3,5,6) pentakisphosphate + H2O => D-myo-inositol (1,2,3,6) tetrakisphosphate + phosphate (RXN-7247)
   no enzyme is linked to this step in the database
3. D-myo-inositol (1,2,3,6) tetrakisphosphate + H2O => D-myo-inositol (1,2,3) trisphosphate + phosphate (RXN-7248)
   no enzyme is linked to this step in the database
4. D-myo-inositol (1,2,3) trisphosphate + H2O => D-myo-inositol (1,2) bisphosphate + phosphate (EC 3.1.3.62; RXN-7250)
   no enzyme is linked to this step in the database
5. D-myo-inositol (1,2,3,6) tetrakisphosphate + H2O => D-myo-inositol (1,2,6) trisphosphate + phosphate (RXN-7249)
   no enzyme is linked to this step in the database
   follows step 2
6. phytate + H2O => D-myo-inositol (1,2,4,5,6)-pentakisphosphate + phosphate (EC 3.1.3.8; RXN0-1001)
   enzyme: 3-phytase, encoded by Zosma06g21180, Zosma02g23150
7. D-myo-inositol (1,2,4,5,6)-pentakisphosphate + H2O => D-myo-inositol (1,2,5,6) tetrakisphosphate + phosphate (RXN-7243)
   no enzyme is linked to this step in the database
8. D-myo-inositol (1,2,3,5,6) pentakisphosphate + H2O => D-myo-inositol (1,2,5,6) tetrakisphosphate + phosphate (RXN-7242)
   no enzyme is linked to this step in the database
   follows step 1
9. D-myo-inositol (1,2,5,6) tetrakisphosphate + H2O => D-myo-inositol (1,2,6) trisphosphate + phosphate (RXN-7244)
   no enzyme is linked to this step in the database
   follows step 7
10. D-myo-inositol (1,2,6) trisphosphate + H2O => D-myo-inositol (1,2) bisphosphate + phosphate (RXN-7245)
   no enzyme is linked to this step in the database
   follows step 5
11. D-myo-inositol (1,2) bisphosphate + H2O => 1D-myo-inositol 1-monophosphate + phosphate (EC 3.1.3; RXN-7251)
   no enzyme is linked to this step in the database
   follows step 4
12. H2O + 1D-myo-inositol 1-monophosphate => myo-inositol + phosphate (EC 3.1.3.25; RXN0-5408)
   no enzyme is linked to this step in the database
13. D-myo-inositol (1,2) bisphosphate + H2O => 1D-myo-inositol 2-monophosphate + phosphate (EC 3.1.3.62; RXN-7246)
   no enzyme is linked to this step in the database
   follows step 4, 10
14. 1D-myo-inositol 2-monophosphate + H2O => myo-inositol + phosphate (EC 3.1.3.25; RXN-7253)
   no enzyme is linked to this step in the database

Genes (4): Zosma05g15360, Zosma05g15370, Zosma02g23150, Zosma06g21180

Identifier: PWY-4702
Pathway class: Phytate Degradation
Evidence in the reference record: experimental
References: PMID 10879469, 12405789

Summary (from the reference record of this pathway):
General Information: Phytate (phytic acid) is the most abundant myo-inositol phosphate (hexakisphosphate) in plant cells. Phytate serves as a storage form of myo-inositol, phosphate and mineral nutrients for utilization during seed germination and seedling growth. It is deposited within single-membrane storage organelles referred to as protein bodies and is usually present as mixed complexes with minerals (K+, Mg2+, Ca2+, Fe2+, Zn2+) known as phytin [PMID 11590064, 8744268]. Up to 80% of the total seed phosphorus is stored in phytin [PMID 15700415]. Although phytate is found in large quantities in seeds, it is also present in other plant tissues and organs such as pollen, roots, tuber and turions (for review see [PMID 14568069]). The potential of phytate to form very stable complexes with mineral and proteins confers upon this molecule its notorious antinutritional properties. Humans and monogastric animals lack the hydrolytic phytases in their digestive tract. Therefore, the high concentrations of phytate in food grains and its ability to chelate mineral cations compromise mineral absorption. Undigested phytate in animal waste also contributes to eutrophication and environmental phosphorus pollution [PMID 11590064, 11906835]. The degradation of phytate is achieved by a group of enzymes called phytases which have been mostly studied in microorganisms and plants. Phytases belong to a special class of phosphomonoesterases and are capable of initiating the stepwise release of phosphate from phytate. Phytases are used to reduce the level of phosphate pollution in areas of intensive animal production. Addition of adequate amounts of microbial phytases in animal feed improves the utilization of phosphate from phytate, allowing for a reduction in inorganic phosphate supplementation in the diets for simple-stomached animals. As a result, the fecal phosphate excretion of these animals may be reduced by up to 50%. Finally, phytases can improve the nutritional value of plant-based foods (especially grains) by increasing the availability of the minerals chelated in phytin. This Pathway in Plants: The degradation of phytate into myo-inositol phosphate intermediates and, finally, myo-inositol, is performed by phytases which catalyze the removal of all the phosphate residues of the phytate molecule in a sequential order. Each myo-inositol intermediate is released from the enzyme and may become a substrate for further hydrolysis [PMID 12405789]. To date two main types of phytases have been described: 3-phytases (myo-inositol hexakisphosphate 3-phosphorylase, EC 3.1.3.8) and 4-phytases (myo-inositol hexakisphosphate 6-phosphorylase, EC 3.1.3.26), which lead to the production of Ins(1,2,4,5,6)P5 and Ins(1,2,3,5,6)P5, respectively, from phytate. The main phytate degradation route elucidated in legumes, cereals, Saccharomyces cerevisiae and Pseudomonas, then, goes from the conversion of either of these two compounds to Ins(1,2,5,6)P4, Ins(1,2,6)P3 and Ins(1,2)P2 [PMID 12405789]. A minor route proceeds through the dephosphorylation of Ins(1,2,3,5,6)P5 to Ins(1,2,3,6)P4. This minor branch results from lesser activities from the same enzymes involved in the catalysis of the reaction of the main branch, rather than that of the activity of a different set of enzymes [PMID 12405789, 10879469]. Note on Inositol Phosphates: Inositol phosphates containing the (1,2,3)-trisphosphate cluster are iron-binding antioxidants [PMID 9034232], and Ins(1,2,3,6)P4 has a structure that is moderately effective in opening calcium channels [PMID 9160166, 8141257]. In addition, Ins(1,2,6)P3 has anti-inflammatory and antisecretory properties.
